One subsystem of EMBL GEMs Geminicoccus roseus DSM 18922, a genome-scale metabolic model of Geminicoccus roseus DSM 18922: 3 reactions and 5 genes.
The model file names no subsystems; reactions are grouped by the subsystem or pathway that their identifiers have in BiGG, VMH, KEGG or MetaCyc, so a group may be only a fragment of its pathway.

1. Choline dehydrogenase, EC 1.1.1.1
   Choline + Nicotinamide adenine dinucleotide → Betaine aldehyde + H+ + Nicotinamide adenine dinucleotide - reduced  (cytosol)
   Genes: WP_027133301.1 or WP_027135502.1

2. D amino acid oxidase, EC 1.4.3.3
   D-Alanine + H2O + O2 → Hydrogen peroxide + Ammonium + Pyruvate  (cytosol)
   Genes: WP_027134180.1

3. G glutamyltransferase, EC 2.3.2.2
   L-Alanine + Reduced glutathione → Cys-Gly + 5 L Glutamyl L alanine  (cytosol)
   Genes: WP_027132896.1 and WP_027134431.1

Genes: WP_027133301.1, WP_027135502.1, WP_027134180.1, WP_027132896.1, WP_027134431.1

Subsystem: Other Amino Acid Metabolism